Secondary metabolism > phenolics
Chenopodium quinoa, MapMan bin assignment (MapMan store resource 546)

Identifier: 9.2
Parent bin: Secondary metabolism
Child terms with annotated genes: Secondary metabolism > phenolics > p-coumaroyl-CoA biosynthesis (17); Secondary metabolism > phenolics > flavonoid biosynthesis (95); Secondary metabolism > phenolics > lignan biosynthesis (5)

Secondary metabolism > phenolics > p-coumaroyl-CoA biosynthesis (17):
aur62011112-ra, aur62023684-ra, aur62044152-ra, aur62040310-ra, aur62040467-ra, aur62033205-ra, aur62033490-ra, aur62039879-ra, aur62019190-ra, aur62016433-ra, aur62028178-ra, aur62011618-ra, aur62000019-ra, aur62002506-ra, aur62036209-ra, aur62002064-ra, aur62009735-ra

Secondary metabolism > phenolics > flavonoid biosynthesis (95):
- aur62005905-ra
- aur62007702-ra
- aur62028163-ra
- aur62032192-ra
- aur62024932-ra
- aur62028166-ra
- aur62017673-ra
- aur62013677-ra
- aur62005842-ra
- aur62015212-ra
- aur62031829-ra
- aur62012576-ra
- aur62007859-ra
- aur62014775-ra
- aur62008515-ra
- aur62010259-ra
- aur62028083-ra
- aur62034006-ra
- aur62037808-ra
- aur62010258-ra
- aur62003047-ra
- aur62005987-ra
- aur62015210-ra
- aur62021575-ra
- aur62003368-ra
- aur62017594-ra
- aur62042829-ra
- aur62013241-ra
- aur62044214-ra
- aur62000258-ra
- aur62023632-ra
- aur62028162-ra
- aur62029466-ra
- aur62038036-ra
- aur62003013-ra
- aur62007858-ra
- aur62015655-ra
- aur62017675-ra
- aur62017672-ra
- aur62034355-ra
- aur62001293-ra
- aur62017676-ra
- aur62044209-ra
- aur62043183-ra
- aur62041908-ra
- aur62005843-ra
- aur62039682-ra
- aur62033907-ra
- aur62041909-ra
- aur62005416-ra
- aur62014774-ra
- aur62003015-ra
- aur62042825-ra
- aur62033906-ra
- aur62003014-ra
- aur62015133-ra
- aur62021370-ra
- aur62042828-ra
- aur62010257-ra
- aur62044263-ra
- aur62024942-ra
- aur62028165-ra
- aur62030612-ra
- aur62016960-ra
- aur62015213-ra
- aur62022354-ra
- aur62037807-ra
- aur62004717-ra
- aur62010260-ra
- aur62036957-ra
- aur62032147-ra
- aur62037809-ra
- aur62008879-ra
- aur62026272-ra
- aur62026452-ra
- aur62003049-ra
- aur62013243-ra
- aur62015656-ra
- aur62007817-ra
- aur62014624-ra
- aur62014502-ra
- aur62038715-ra
- aur62038644-ra
- aur62025678-ra
- aur62010558-ra
- aur62017331-ra
- aur62014672-ra
- aur62026461-ra
- aur62004178-ra
- aur62038033-ra
- aur62020547-ra
- aur62014077-ra
- aur62026260-ra
- aur62016961-ra
- aur62041911-ra

Secondary metabolism > phenolics > lignan biosynthesis (5):
aur62002972-ra, aur62007401-ra, aur62010779-ra, aur62019778-ra, aur62027331-ra
